Organism: Eragrostis curvula
Source: MapMan bin assignment (PLAZA 5.0)

3-hydroxylase (2):
EJB05_39592, EJB05_39593

MapMan bin: Phytohormone action > salicylic acid > conjugation and degradation
Identifier: 11.8.3
Parent bin: Phytohormone action > salicylic acid
Child terms with annotated genes: Phytohormone action > salicylic acid > conjugation and degradation > salicylic acid 3-hydroxylase (DLO) (2)
